# Streptomycin biosynthesis - Leptospira milleri
KEGG pathway lmil00521
Organism: Leptospira milleri (Prokaryotes > Bacteria > Spirochaetota > Leptospira)
Projected from a reference pathway through KEGG orthologs, so not all of it need apply to this organism.
Only part of this genome's gene assignments is listed here.
Class: Metabolism > Biosynthesis of other secondary metabolites

Streptomycin is an aminocyclitol-aminoglycoside antibiotic produced by Streptomyces griseus. Streptomycin consists of aminocyclitol (streptidine), 6-deoxyhexose (streptose), and N-methyl-L-glucosamine moieties, which are formed by independent biosynthetic pathways. All of the moieties are derived from D-glucose. The streptidine moiety is synthesized via myo-inositol, which is then oxidized at C-1 and transaminated to give scyllo-inosamine. After phosphorylation, the compound is transamidinated by arginine. The same procedure is repeated at the C-3 position. The streptose moiety is made from D-glucose via a dTDP-glucose pathway. The exact biosynthetic route for the N-methyl-L-glucosamine moiety is unknown, though the biosynthetic gene cluster have been proposed.

Reactions:
* dTDP-glucose => dTDP-4-oxo-6-deoxy-D-glucose. dTDP-glucose <=> dTDP-4-oxo-6-deoxy-D-glucose + H2O (R06513, EC 4.2.1.46). Catalysed by dTDP-glucose 4,6-dehydratase: rfbB (AB3N58_09410).
* D-Glucose 1-phosphate <=> D-Glucose 6-phosphate (R08639, EC 5.4.2.2). Catalysed by phosphoglucomutase: AB3N58_10795.
